# One carbon pool by folate - Bacillus licheniformis ATCC 14580
KEGG pathway bli00670
Organism: Bacillus licheniformis ATCC 14580 (Prokaryotes > Bacteria > Bacilli > Bacillus)
Derived from the reference map by orthology, which does not show that the pathway is active here.
Class: Metabolism > Metabolism of cofactors and vitamins

[C1-unit interconversion, prokaryotes (module M00140, complete in this genome)]
Step 1: Tetrahydrofolate <=> 5,10-Methylenetetrahydrofolate. 5,10-Methylenetetrahydrofolate + Glycine + H2O <=> Tetrahydrofolate + L-Serine (R00945, EC 2.1.2.1). Catalysed by glycine hydroxymethyltransferase: glyA (BL03991).
Step 2: 5,10-Methylenetetrahydrofolate <=> 5,10-Methenyltetrahydrofolate. 5,10-Methylenetetrahydrofolate + NADP+ <=> 5,10-Methenyltetrahydrofolate + NADPH (R01220, EC 1.5.1.5). Catalysed by methylenetetrahydrofolate dehydrogenase (NADP+) / methenyltetrahydrofolate cyclohydrolase: folD (BL01527).
Step 3: 5,10-Methenyltetrahydrofolate <=> 10-Formyltetrahydrofolate. 5,10-Methenyltetrahydrofolate + H2O <=> 10-Formyltetrahydrofolate + H+ (R01655, EC 3.5.4.9). Catalysed by methylenetetrahydrofolate dehydrogenase (NADP+) / methenyltetrahydrofolate cyclohydrolase: folD.
Step 4: 10-Formyltetrahydrofolate <=> Tetrahydrofolate. Tetrahydrofolate + Formate + ATP <=> ADP + Orthophosphate + 10-Formyltetrahydrofolate (R00943, EC 6.3.4.3). Catalysed by formate--tetrahydrofolate ligase: BL01370.

[Further reactions]
- 5-Methyltetrahydrofolate <=> Tetrahydrofolate. 5-Methyltetrahydrofolate + L-Homocysteine <=> Tetrahydrofolate + L-Methionine (R00946, EC 2.1.1.13). Catalysed by 5-methyltetrahydrofolate--homocysteine methyltransferase: metH (BL01308); methionine synthase / methylenetetrahydrofolate reductase (NADH): yitJ (BL01307).
- Tetrahydrofolate <=> 5,10-Methylenetetrahydrofolate. [Protein]-S8-aminomethyldihydrolipoyllysine + Tetrahydrofolate <=> Dihydrolipoylprotein + 5,10-Methylenetetrahydrofolate + Ammonia (R04125, EC 2.1.2.10). Catalysed by glycine cleavage system T protein (aminomethyltransferase): gcvT (BL01562).
- 5,10-Methylenetetrahydrofolate <=> Dihydrofolate. dUMP + 5,10-Methylenetetrahydrofolate <=> Dihydrofolate + dTMP (R02101, EC 2.1.1.45). Catalysed by thymidylate synthase: thyA (BL02642).
- Dihydrofolate <=> Tetrahydrofolate. Tetrahydrofolate + NAD+ <=> Dihydrofolate + NADH + H+ (R00936, EC 1.5.1.3). Catalysed by dihydrofolate reductase: dfrA (BL03300).
- Dihydrofolate <=> Tetrahydrofolate. Tetrahydrofolate + NADP+ <=> Dihydrofolate + NADPH + H+ (R00939, EC 1.5.1.3). Catalysed by dihydrofolate reductase: dfrA.
- 5,10-Methylenetetrahydrofolate => 5-Methyltetrahydrofolate. 5-Methyltetrahydrofolate + NAD+ <=> 5,10-Methylenetetrahydrofolate + NADH + H+ (R07168, EC 1.5.1.54). Catalysed by methionine synthase / methylenetetrahydrofolate reductase (NADH): yitJ.
- 5,10-Methenyltetrahydrofolate => Folinic acid. Folinic acid <=> 5,10-Methenyltetrahydrofolate + H2O (R02300, EC 2.1.2.10). Catalysed by glycine cleavage system T protein (aminomethyltransferase): gcvT.
- Folinic acid => 5,10-Methenyltetrahydrofolate. ATP + Folinic acid + H+ <=> ADP + Orthophosphate + 5,10-Methenyltetrahydrofolate (R02301, EC 6.3.3.2). Catalysed by 5-formyltetrahydrofolate cyclo-ligase: yqgN (BL03718).
- 5,10-Methenyltetrahydrofolate => Tetrahydrofolate. 5'-Phosphoribosylglycinamide + 5,10-Methenyltetrahydrofolate + H2O <=> 5'-Phosphoribosyl-N-formylglycinamide + Tetrahydrofolate (R04326, EC 2.1.2.2). Catalysed by phosphoribosylglycinamide formyltransferase 1: purN (BL01485).
- 10-Formyltetrahydrofolate => Tetrahydrofolate. 10-Formyltetrahydrofolate + H2O <=> Formate + Tetrahydrofolate (R00944, EC 3.5.1.10). Catalysed by formyltetrahydrofolate deformylase: purU (BL03753).
- 10-Formyltetrahydrofolate => Tetrahydrofolate. L-Methionyl-tRNA + 10-Formyltetrahydrofolate <=> Tetrahydrofolate + N-Formylmethionyl-tRNA (R03940, EC 2.1.2.9). Catalysed by methionyl-tRNA formyltransferase: fmt (BL02298).
- 10-Formyltetrahydrofolate <=> Tetrahydrofolate. 10-Formyltetrahydrofolate + 5'-Phosphoribosylglycinamide <=> Tetrahydrofolate + 5'-Phosphoribosyl-N-formylglycinamide (R04325, EC 2.1.2.2). Catalysed by phosphoribosylglycinamide formyltransferase 1: purN.
- 10-Formyltetrahydrofolate <=> Tetrahydrofolate. 10-Formyltetrahydrofolate + 1-(5'-Phosphoribosyl)-5-amino-4-imidazolecarboxamide <=> Tetrahydrofolate + 1-(5'-Phosphoribosyl)-5-formamido-4-imidazolecarboxamide (R04560, EC 2.1.2.3). Catalysed by phosphoribosylaminoimidazolecarboxamide formyltransferase / IMP cyclohydrolase: purH (BL01486).
- Folate => Tetrahydrofolate. Tetrahydrofolate + 2 NAD+ <=> Folate + 2 NADH + 2 H+ (R00937, EC 1.5.1.3). Catalysed by dihydrofolate reductase: dfrA.
- Folate => Tetrahydrofolate. Tetrahydrofolate + 2 NADP+ <=> Folate + 2 NADPH + 2 H+ (R00940, EC 1.5.1.3). Catalysed by dihydrofolate reductase: dfrA.
- Folate <=> Dihydrofolate. Dihydrofolate + NAD+ <=> Folate + NADH + H+ (R02235, EC 1.5.1.3). Catalysed by dihydrofolate reductase: dfrA.
- Folate <=> Dihydrofolate. Dihydrofolate + NADP+ <=> Folate + NADPH + H+ (R02236, EC 1.5.1.3). Catalysed by dihydrofolate reductase: dfrA.

[Modules complete in this genome]
- Tetrahydrofolate biosynthesis, GTP => THF (M00126)
- C1-unit interconversion, prokaryotes (M00140)
- Betaine biosynthesis, choline => betaine (M00555)
- Glycine cleavage system (M00621)
